One subsystem of EMBL GEMs Cloacibacillus porcorum CL 84, a genome-scale metabolic model of Cloacibacillus porcorum CL 84: 22 reactions and 23 genes.
The model file names no subsystems; reactions are grouped by the subsystem or pathway that their identifiers have in BiGG, VMH, KEGG or MetaCyc, so a group may be only a fragment of its pathway.

1. Adenylosuccinate synthase, EC 6.3.4.4
   L-Aspartate + GTP + IMP => N6-(1,2-Dicarboxyethyl)-AMP + GDP + 2 H+ + Phosphate  (cytosol)
   Genes: BED41_RS02385 [WP_066742627_1] or BED41_RS08560 [WP_066744870_1]

2. Adenylsuccinate lyase, EC 4.3.2.2
   N6-(1,2-Dicarboxyethyl)-AMP <=> AMP + Fumarate  (cytosol)
   Genes: purB [WP_066745295_1]

3. Adenylosuccinate lyase, EC 4.3.2.2
   (S)-2-[5-Amino-1-(5-phospho-D-ribosyl)imidazole-4-carboxamido]succinate <=> 5-Amino-1-(5-Phospho-D-ribosyl)imidazole-4-carboxamide + Fumarate  (cytosol)
   Genes: purB [WP_066745295_1]

4. Phosphoribosylaminoimidazolecarboxamide formyltransferase, EC 2.1.2.3
   10-Formyltetrahydrofolate + 5-Amino-1-(5-Phospho-D-ribosyl)imidazole-4-carboxamide <=> 5-Formamido-1-(5-phospho-D-ribosyl)imidazole-4-carboxamide + 5,6,7,8-Tetrahydrofolate  (cytosol)
   Genes: purH [WP_066744448_1]

5. IMP cyclohydrolase, EC 3.5.4.10
   H2O + IMP <=> 5-Formamido-1-(5-phospho-D-ribosyl)imidazole-4-carboxamide  (cytosol)
   Genes: purH [WP_066744448_1]

6. Phosphoribosylglycinamide formyltransferase, EC 2.1.2.2
   10-Formyltetrahydrofolate + N1-(5-Phospho-D-ribosyl)glycinamide <=> N2-Formyl-N1-(5-phospho-D-ribosyl)glycinamide + H+ + 5,6,7,8-Tetrahydrofolate  (cytosol)
   Genes: purN [WP_066744450_1]

7. Phosphoribosylformylglycinamidine synthase, EC 6.3.5.3
   ATP + N2-Formyl-N1-(5-phospho-D-ribosyl)glycinamide + L-Glutamine + H2O => ADP + 2-(Formamido)-N1-(5-phospho-D-ribosyl)acetamidine + L-Glutamate + H+ + Phosphate  (cytosol)
   Genes: purL [WP_066744457_1] or purQ [WP_066744459_1]

8. Phosphoribosylaminoimidazole synthase, EC 6.3.3.1
   ATP + 2-(Formamido)-N1-(5-phospho-D-ribosyl)acetamidine => ADP + 5-amino-1-(5-phospho-D-ribosyl)imidazole + 2 H+ + Phosphate  (cytosol)
   Genes: purM [WP_066744451_1]

9. Phosphoribosylaminoimidazole carboxylase, EC 6.3.4.18
   5-amino-1-(5-phospho-D-ribosyl)imidazole + ATP + Bicarbonate => 5-phosphoribosyl-5-carboxyaminoimidazole + ADP + H+ + Phosphate  (cytosol)
   Genes: larB [WP_066742092_1]

10. Phosphoribosylaminoimidazole carboxylase (mutase rxn), EC 5.4.99.18
   5-amino-1-(5-phospho-D-ribosyl)imidazole-4-carboxylate <=> 5-phosphoribosyl-5-carboxyaminoimidazole  (cytosol)
   Genes: larB [WP_066742092_1]

11. Aspartate carbamoyltransferase, EC 2.1.3.2
   L-Aspartate + Carbamoyl phosphate => N-Carbamoyl-L-aspartate + H+ + Phosphate  (cytosol)
   Genes: WP_066747795.1 or BED41_RS09910 [WP_066749217_1]

12. Dihydroorotase, EC 3.5.2.3
   (S)-Dihydroorotate + H2O <=> N-Carbamoyl-L-aspartate + H+  (cytosol)
   Genes: WP_066741481.1 or BED41_RS09905 [WP_066745474_1]

13. CTP synthase (glutamine), EC 6.3.4.2
   ATP + L-Glutamine + H2O + UTP => ADP + CTP + L-Glutamate + 2 H+ + Phosphate  (cytosol)
   Genes: pyrG [WP_066744373_1]

14. Dihydoorotic acid dehydrogenase  irreversible, EC 1.3.99.11
   (S)-Dihydroorotate + O2 => Hydrogen peroxide + Orotate  (cytosol)
   Genes: BED41_RS10715 [WP_066745892_1] and BED41_RS10710 [WP_084002406_1]

15. Orotate phosphoribosyltransferase, EC 2.4.2.10
   Orotidine 5'-phosphate + Diphosphate <=> Orotate + 5-Phospho-alpha-D-ribose 1-diphosphate  (cytosol)
   Genes: pyrE [WP_066745468_1]

16. Glutamine phosphoribosyldiphosphate amidotransferase, EC 2.4.2.14
   L-Glutamine + H2O + 5-Phospho-alpha-D-ribose 1-diphosphate => L-Glutamate + Diphosphate + 5-Phospho-beta-D-ribosylamine  (cytosol)
   Genes: purF [WP_066744455_1]

17. Phosphoribosylglycinamide synthase, EC 6.3.4.13
   ATP + Glycine + 5-Phospho-beta-D-ribosylamine <=> ADP + N1-(5-Phospho-D-ribosyl)glycinamide + H+ + Phosphate  (cytosol)
   Genes: purD [WP_066744447_1]

18. IMP dehydrogenase, EC 1.1.1.205
   H2O + IMP + NAD+ => H+ + NADH + Xanthosine 5'-phosphate  (cytosol)
   Genes: guaB [WP_066745164_1]

19. GMP synthase, EC 6.3.5.2
   ATP + Ammonium + Xanthosine 5'-phosphate => AMP + GMP + 2 H+ + Diphosphate  (cytosol)
   Genes: guaA [WP_066743968_1]

20. GMP synthase, EC 6.3.5.2
   ATP + L-Glutamine + H2O + Xanthosine 5'-phosphate => AMP + L-Glutamate + GMP + 2 H+ + Diphosphate  (cytosol)
   Genes: guaA [WP_066743968_1]

21. Orotidine-5'-phosphate decarboxylase, EC 4.1.1.23
   H+ + Orotidine 5'-phosphate => CO2 + UMP  (cytosol)
   Genes: pyrF [WP_066745471_1]

22. Phosphoribosylaminoimidazolesuccinocarboxamide synthase, EC 6.3.2.6
   5-amino-1-(5-phospho-D-ribosyl)imidazole-4-carboxylate + L-Aspartate + ATP => (S)-2-[5-Amino-1-(5-phospho-D-ribosyl)imidazole-4-carboxamido]succinate + ADP + H+ + Phosphate  (cytosol)
   Genes: purC [WP_084002319_1]

Genes: purB, BED41_RS02385, BED41_RS08560, purH, larB, WP_066747795.1, BED41_RS09910, pyrG, BED41_RS10715, BED41_RS10710, WP_066741481.1, BED41_RS09905, purN, purF, guaA, guaB, pyrF, pyrE, purD, purM, purC, purL, purQ

Subsystem: Purine and Pyrimidine Biosynthesis